Tetrahydrofolate biosynthesis in Komagataeibacter diospyri

Class: Cofactor biosynthesis. Proteins placed by automatic annotation (unreviewed entries).

Sub-pathway: 2-amino-4-hydroxy-6-hydroxymethyl-7,8-dihydropteridine diphosphate from 7,8-dihydroneopterin triphosphate
Step 3 of 4: dihydroneopterin aldolase (EC 4.1.2.25). Genes: folB (MSKU9_1535, A0A4P5NZ75)
  7,8-dihydroneopterin = 6-hydroxymethyl-7,8-dihydropterin + glycolaldehyde [RHEA:10540]

Sub-pathway: 7,8-dihydrofolate from 2-amino-4-hydroxy-6-hydroxymethyl-7,8-dihydropteridine diphosphate and 4-aminobenzoate
Step 1 of 2: dihydropteroate synthase (EC 2.5.1.15). Genes: MSKU9_1802 (A0A4P5NUV1)
  (7,8-dihydropterin-6-yl)methyl diphosphate + 4-aminobenzoate = 7,8-dihydropteroate + diphosphate [RHEA:19949]
Step 2 of 2: tetrahydrofolate synthase (EC 6.3.2.17). Genes: folC (MSKU9_2228, A0A4P5NUS4)
  (6S)-5,6,7,8-tetrahydrofolyl-(gamma-L-Glu)(n) + L-glutamate + ATP = (6S)-5,6,7,8-tetrahydrofolyl-(gamma-L-Glu)(n+1) + ADP + phosphate + H(+) [RHEA:10580]

Not placed at a step:
Other members. Genes: hppK (MSKU9_2936, A0A4P5NYL0)
